DNA replication - Candidatus Nitrosotenuis cloacae
KEGG pathway tah03030
Organism: Candidatus Nitrosotenuis cloacae (Prokaryotes > Archaea > Nitrososphaerota > Nitrosotenuis)
The steps and any description are KEGG's general ones. This genome's genes are matched to them by orthology.
Class: Genetic Information Processing > Replication and repair

Genes
* SU86_009020: DNA primase [K02316; EC 2.7.7.101]
* SU86_007635: ribonuclease HI [K03469; EC 3.1.26.4]
* SU86_008735: ribonuclease HII [K03470; EC 3.1.26.4]
* SU86_001385: DNA mismatch repair protein MutH [K02319; EC 2.7.7.7]
* SU86_006245: DNA polymerase [K02323; EC 2.7.7.7]
* SU86_006210: DNA polymerase II [K02322; EC 2.7.7.7]
* SU86_007870: ATPase [K10726; EC 5.6.2.3]
* SU86_006595: DNA primase [K02683; EC 2.7.7.102]
* SU86_006590: DNA primase [K18882]
* SU86_005965: DNA polymerase [K04802]
* rfc (SU86_007860): replication factor C small subunit [K04801]
* SU86_008015: replication protein C [K04800]
* SU86_002660: flap endonuclease-1 [K04799; EC 3.1.-.-]
* SU86_001025: ATP-dependent DNA ligase [K10747; EC 6.5.1.1, 6.5.1.6, 6.5.1.7]
